Organism: Actinomadura coerulea. Proteins placed by automatic annotation (unreviewed entries).

Member: ribonucleoside-diphosphate reductase (EC 1.17.4.1). Genes: BKA00_005244 (A0A7X0G2P0), BKA00_005245 (A0A7X0G2Y2)
  a 2'-deoxyribonucleoside 5'-diphosphate + [thioredoxin]-disulfide + H2O = a ribonucleoside 5'-diphosphate + [thioredoxin]-dithiol [RHEA:23252]

Pathway: DNA replication (genetic information processing) in Actinomadura coerulea.
